L-valine biosynthesis in Bartonella tamiae Th239

Class: Amino-acid biosynthesis. Proteins placed by automatic annotation (unreviewed entries).

Sub-pathway: L-valine from pyruvate
Step 1 of 4: acetolactate synthase (EC 2.2.1.6). Genes: ME5_01200 (J0QZI3), ME5_01199 (J0ZJZ5)
  2 pyruvate + H(+) = (2S)-2-acetolactate + CO2 [RHEA:25249]
Step 2 of 4: ketol-acid reductoisomerase (NADP(+)) (EC 1.1.1.86); ketol-acid reductoisomerase [NAD(P)(+)] (EC 1.1.1.383). Genes: ilvC (ME5_01589, J0ZKY7)
  (2R)-2,3-dihydroxy-3-methylbutanoate + NADP(+) = (2S)-2-acetolactate + NADPH + H(+) [RHEA:22068]
  (2R,3R)-2,3-dihydroxy-3-methylpentanoate + NADP(+) = (S)-2-ethyl-2-hydroxy-3-oxobutanoate + NADPH + H(+) [RHEA:13493]
Step 3 of 4: dihydroxy-acid dehydratase (EC 4.2.1.9). Genes: ilvD (ME5_00544, J1K185)
  (2R)-2,3-dihydroxy-3-methylbutanoate = 3-methyl-2-oxobutanoate + H2O [RHEA:24809]
  (2R,3R)-2,3-dihydroxy-3-methylpentanoate = (S)-3-methyl-2-oxopentanoate + H2O [RHEA:27694]
Step 4 of 4: branched-chain-amino-acid transaminase (EC 2.6.1.42). Genes: ME5_01426 (J1JWB1)
  L-valine + 2-oxoglutarate = 3-methyl-2-oxobutanoate + L-glutamate [RHEA:24813]
  L-isoleucine + 2-oxoglutarate = (S)-3-methyl-2-oxopentanoate + L-glutamate [RHEA:24801]
  L-leucine + 2-oxoglutarate = 4-methyl-2-oxopentanoate + L-glutamate [RHEA:18321]
